Fructose and mannose metabolism - Kocuria varians
KEGG pathway kvr00051
Organism: Kocuria varians (Prokaryotes > Bacteria > Actinomycetota > Kocuria)
The steps and any description are KEGG's general ones. This genome's genes are matched to them by orthology.
Class: Metabolism > Carbohydrate metabolism

[GDP-Man biosynthesis, Fru-6P => GDP-Man (module M01000, complete in this genome)]
1) D-Fructose 6-phosphate <=> D-Mannose 6-phosphate. D-Mannose 6-phosphate <=> D-Fructose 6-phosphate (R00772, EC 5.3.1.8). Catalysed by mannose-6-phosphate isomerase: manA (CIB50_0000366).
2) D-Mannose 6-phosphate <=> D-Mannose 1-phosphate (R01818, EC 5.4.2.8). Catalysed by phosphomannomutase: CIB50_0001198, algC (CIB50_0000367).
3) D-Mannose 1-phosphate => GDP-mannose. GTP + D-Mannose 1-phosphate <=> Diphosphate + GDP-mannose (R00885, EC 2.7.7.13). Catalysed by mannose-1-phosphate guanylyltransferase: rfbM (CIB50_0001307).

[GDP-L-Fuc biosynthesis, GDP-Man => GDP-L-Fuc (module M01016, complete in this genome)]
1) GDP-mannose => GDP-4-dehydro-6-deoxy-D-mannose. GDP-mannose <=> GDP-4-dehydro-6-deoxy-D-mannose + H2O (R00888, EC 4.2.1.47). Catalysed by GDPmannose 4,6-dehydratase: gmd (CIB50_0001001).
2) GDP-4-dehydro-6-deoxy-D-mannose => GDP-L-fucose. GDP-L-fucose + NADP+ <=> GDP-4-dehydro-6-deoxy-D-mannose + NADPH + H+ (R05692, EC 1.1.1.271). Catalysed by GDP-L-fucose synthase: fcl (CIB50_0001000).

[Further reactions]
  D-Fructose => D-Fructose 6-phosphate. ATP + D-Fructose <=> ADP + D-Fructose 6-phosphate (R00760, EC 2.7.1.4). Catalysed by fructokinase: scrK (CIB50_0001114).
  D-Fructose 6-phosphate => D-Fructose 1,6-bisphosphate. ATP + D-Fructose 6-phosphate <=> ADP + D-Fructose 1,6-bisphosphate (R00756, EC 2.7.1.11). Catalysed by ATP-dependent phosphofructokinase / diphosphate-dependent phosphofructokinase: pfp (CIB50_0000112).
  D-Fructose 1,6-bisphosphate => D-Fructose 6-phosphate. D-Fructose 1,6-bisphosphate + H2O <=> D-Fructose 6-phosphate + Orthophosphate (R00762, EC 3.1.3.11). Catalysed by fructose-1,6-bisphosphatase II: glpX (CIB50_0001348).
  D-Fructose 6-phosphate <=> D-Fructose 1,6-bisphosphate. Diphosphate + D-Fructose 6-phosphate <=> Orthophosphate + D-Fructose 1,6-bisphosphate (R00764, EC 2.7.1.90). Catalysed by ATP-dependent phosphofructokinase / diphosphate-dependent phosphofructokinase: pfp.
  D-Fructose 1,6-bisphosphate <=> D-Glyceraldehyde 3-phosphate. D-Fructose 1,6-bisphosphate <=> Glycerone phosphate + D-Glyceraldehyde 3-phosphate (R01068, EC 4.1.2.13). Catalysed by fructose-bisphosphate aldolase, class II: fba (CIB50_0000507).
  D-Glyceraldehyde 3-phosphate <=> Glycerone phosphate (R01015, EC 5.3.1.1). Catalysed by triosephosphate isomerase (TIM): tpiA (CIB50_0001916).
  D-Fructose 1-phosphate <=> Glycerone phosphate + D-Glyceraldehyde (R02568, EC 4.1.2.13). Catalysed by fructose-bisphosphate aldolase, class II: fba.
  D-Fructose 1-phosphate => D-Fructose 1,6-bisphosphate. ATP + D-Fructose 1-phosphate <=> ADP + D-Fructose 1,6-bisphosphate (R13203, EC 2.7.1.56). Catalysed by 1-phosphofructokinase: pfkB (CIB50_0000823), lacC (CIB50_0001246).
  D-Fructose => D-Fructose 1-phosphate. Protein N(pi)-phospho-L-histidine + D-Fructose <=> Protein histidine + D-Fructose 1-phosphate (R03232, EC 2.7.1.202). Catalysed by fructose PTS system EIIBC or EIIC component: fruA (CIB50_0001247).
  D-Sorbitol <=> D-Fructose. D-Sorbitol + NAD+ <=> D-Fructose + NADH + H+ (R00875, EC 1.1.1.14). Catalysed by L-iditol 2-dehydrogenase: CIB50_0000672.
  D-Allose 6-phosphate <=> D-Allulose 6-phosphate (R09030, EC 5.3.1.6). Catalysed by ribose 5-phosphate isomerase B: rpiB (CIB50_0002060).

[Modules complete in this genome]
  GDP-L-Fuc biosynthesis, GDP-Man => GDP-L-Fuc (M01016)
  GDP-Man biosynthesis, Fru-6P => GDP-Man (M01000)
